Pathway: Propanoate metabolism - Ooceraea biroi (clonal raider ant)
KEGG pathway obo00640
Organism: Ooceraea biroi (clonal raider ant) (Eukaryotes > Animals > Insects > Hymenoptera)
Projected from a reference pathway through KEGG orthologs, so not all of it need apply to this organism.
Class: Metabolism > Carbohydrate metabolism

Malonate semialdehyde pathway, propanoyl-CoA => acetyl-CoA (module M00013, complete in this genome)
1. Propanoyl-CoA <=> Propenoyl-CoA. Electron-transferring flavoprotein + Propanoyl-CoA <=> Reduced electron-transferring flavoprotein + Propenoyl-CoA (R04432, EC 1.3.8.1). Catalysed by butyryl-CoA dehydrogenase: Arc42 (105283842). Alternatively: Propanoyl-CoA + Oxygen <=> Propenoyl-CoA + Hydrogen peroxide (R12356, EC 1.3.3.6). Catalysed by acyl-CoA oxidase: 105276635, 105277574.
2. Propenoyl-CoA <=> 3-Hydroxypropionyl-CoA. 3-Hydroxypropionyl-CoA <=> Propenoyl-CoA + H2O (R03045, EC 4.2.1.17, 4.2.1.-). Catalysed by enoyl-CoA hydratase: Echs1 (105275362); enoyl-CoA hydratase / long-chain 3-hydroxyacyl-CoA dehydrogenase: Mtpalpha (105279823); multifunctional beta-oxidation protein: 105276013, 105276018.
3. 3-Hydroxypropionyl-CoA => 3-Hydroxypropanoate. 3-Hydroxypropanoate + CoA <=> 3-Hydroxypropionyl-CoA + H2O (R03158, EC 3.1.2.4). Catalysed by 3-hydroxyisobutyryl-CoA hydrolase: Hibch (105277663).
4. 3-Hydroxypropanoate <=> 3-Oxopropanoate. 3-Hydroxypropanoate + NAD+ <=> 3-Oxopropanoate + NADH + H+ (R01608, EC 1.1.1.59). Catalysed by 3-hydroxyisobutyrate/3-hydroxypropionate dehydrogenase: 105278581.
5. 3-Oxopropanoate => Acetyl-CoA. 3-Oxopropanoate + CoA + NAD+ <=> Acetyl-CoA + CO2 + NADH + H+ (R00705, EC 1.2.1.18, 1.2.1.27). Catalysed by malonate-semialdehyde dehydrogenase (acetylating) / methylmalonate-semialdehyde dehydrogenase: 105277882. Alternatively: 3-Oxopropanoate + CoA + NADP+ <=> Acetyl-CoA + CO2 + NADPH + H+ (R00706, EC 1.2.1.18). Catalysed by malonate-semialdehyde dehydrogenase (acetylating) / methylmalonate-semialdehyde dehydrogenase: 105277882.

Further reactions
* Propanoyl-CoA <=> Propionyladenylate. Propionyladenylate + CoA <=> AMP + Propanoyl-CoA (R00926, EC 6.2.1.1, 6.2.1.17). Catalysed by acetyl-CoA synthetase: AcCoAS (105276523); propionyl-CoA synthetase: 105278668.
* Propionyladenylate <=> Propanoate. ATP + Propanoate <=> Diphosphate + Propionyladenylate (R01354, EC 6.2.1.1, 6.2.1.17). Catalysed by acetyl-CoA synthetase: AcCoAS; propionyl-CoA synthetase: 105278668.
* Thiamin diphosphate + 2-Oxobutanoate => 2-(alpha-Hydroxypropyl)thiamine diphosphate. 2-Oxobutanoate + Thiamin diphosphate <=> 2-(alpha-Hydroxypropyl)thiamine diphosphate + CO2 (R10996, EC 1.2.4.4). Catalysed by 2-oxoisovalerate dehydrogenase E1 component subunit alpha: BckdhA (105277128); 2-oxoisovalerate dehydrogenase E1 component subunit beta: BckdhB (105277981).
* 2-(alpha-Hydroxypropyl)thiamine diphosphate + Enzyme N6-(lipoyl)lysine <=> Enzyme N6-(S-propyldihydrolipoyl)lysine + Thiamin diphosphate (R10997, EC 1.2.4.4). Catalysed by 2-oxoisovalerate dehydrogenase E1 component subunit alpha: BckdhA; 2-oxoisovalerate dehydrogenase E1 component subunit beta: BckdhB.
* Enzyme N6-(S-propyldihydrolipoyl)lysine => Enzyme N6-(dihydrolipoyl)lysine + Propanoyl-CoA. Propanoyl-CoA + Enzyme N6-(dihydrolipoyl)lysine <=> CoA + Enzyme N6-(S-propyldihydrolipoyl)lysine (R10998, EC 2.3.1.168). Catalysed by 2-oxoisovalerate dehydrogenase E2 component (dihydrolipoyl transacylase): Dbct (105274659).
* Enzyme N6-(dihydrolipoyl)lysine => Enzyme N6-(lipoyl)lysine. Enzyme N6-(dihydrolipoyl)lysine + NAD+ <=> Enzyme N6-(lipoyl)lysine + NADH + H+ (R07618, EC 1.8.1.4). Catalysed by dihydrolipoyl dehydrogenase: 105274839.
* beta-Alanine <=> 3-Oxopropanoate. beta-Alanine + 2-Oxoglutarate <=> 3-Oxopropanoate + L-Glutamate (R00908, EC 2.6.1.19). Catalysed by 4-aminobutyrate aminotransferase / (S)-3-amino-2-methylpropionate transaminase: Gabat (105281297).
* Acetyl-CoA => Malonyl-CoA. ATP + Acetyl-CoA + HCO3- <=> ADP + Orthophosphate + Malonyl-CoA (R00742, EC 6.4.1.2). Catalysed by acetyl-CoA carboxylase / biotin carboxylase 1: ACC (105281132).
* Malonyl-CoA => Acetyl-CoA. Malonyl-CoA <=> Acetyl-CoA + CO2 (R00233, EC 4.1.1.9). Catalysed by malonyl-CoA decarboxylase: 105276230.
* (S)-Methylmalonate semialdehyde => Propanoyl-CoA. (S)-Methylmalonate semialdehyde + CoA + NAD+ <=> Propanoyl-CoA + CO2 + NADH + H+ (R00935, EC 1.2.1.27). Catalysed by malonate-semialdehyde dehydrogenase (acetylating) / methylmalonate-semialdehyde dehydrogenase: 105277882.
* Succinate <=> Succinyl-CoA. GTP + Succinate + CoA <=> GDP + Orthophosphate + Succinyl-CoA (R00432, EC 6.2.1.4). Catalysed by succinyl-CoA synthetase alpha subunit: Scsalpha1 (105286462); succinyl-CoA synthetase beta subunit: ScsbetaA (105278066).
* 2-Hydroxybutanoic acid <=> 2-Oxobutanoate. 2-Hydroxybutanoic acid + NAD+ <=> 2-Oxobutanoate + NADH + H+ (R01000, EC 1.1.1.27). Catalysed by L-lactate dehydrogenase: 105282762, 105282784, 105282786.

Modules complete in this genome
* Malonate semialdehyde pathway, propanoyl-CoA => acetyl-CoA (M00013)
